Reproductive structure development

Organism: Chlamydomonas reinhardtii
Source: Plant Reactome R-CRE-9031669; GO: reproductive structure development (GO:0048608)

Inferred computationally, by protein orthology, from the curated rice pathway; names of forms and residue numbers follow that pathway's proteins.

Parent pathway: Growth and developmental processes
Contains the pathways:
- Anther and pollen development
- Seed development

Genes (sub-pathways included) (15): CHLRE_01g050850v5, CHLRE_03g144707v5, CHLRE_03g185250v5, CHLRE_03g188250v5, CHLRE_04g214097v5, CHLRE_06g270100v5, CHLRE_06g278210v5, CHLRE_06g282000v5, CHLRE_06g289850v5, CHLRE_10g444700v5, CHLRE_12g511850v5, CHLRE_12g517400v5, CHLRE_13g567950v5, CHLRE_16g663800v5, CHLRE_17g721500v5